Oropetium_20150105_05110 targets
Oropetium thomaeum, PlantRegMap

Method: promoter motif matches that lie in conserved elements or pass the FunTFBS conservation filter

Targets with a functional binding site (FunTFBS) (9):
Oropetium_20150105_14432, Oropetium_20150105_05821, Oropetium_20150105_08700, Oropetium_20150105_14802, Oropetium_20150105_08701, Oropetium_20150105_13387, Oropetium_20150105_21104, Oropetium_20150105_21693, Oropetium_20150105_14312

Targets with a motif in a conserved element (48):
Oropetium_20150105_18767, Oropetium_20150105_19521, Oropetium_20150105_26260, Oropetium_20150105_16547, Oropetium_20150105_04634, Oropetium_20150105_11783, Oropetium_20150105_24762, Oropetium_20150105_03992, Oropetium_20150105_01939, Oropetium_20150105_10414, Oropetium_20150105_16848, Oropetium_20150105_04736, Oropetium_20150105_04345, Oropetium_20150105_04020, Oropetium_20150105_17424, Oropetium_20150105_27944, Oropetium_20150105_13034, Oropetium_20150105_15911, Oropetium_20150105_00912, Oropetium_20150105_12884, Oropetium_20150105_19362, Oropetium_20150105_11412, Oropetium_20150105_23144, Oropetium_20150105_28306, Oropetium_20150105_04019,
Oropetium_20150105_05597, Oropetium_20150105_17965, Oropetium_20150105_26922, Oropetium_20150105_11811, Oropetium_20150105_01078, Oropetium_20150105_10265, Oropetium_20150105_22469, Oropetium_20150105_13978, Oropetium_20150105_13400, Oropetium_20150105_21476, Oropetium_20150105_10388, Oropetium_20150105_22151, Oropetium_20150105_15832, Oropetium_20150105_18768, Oropetium_20150105_14306, Oropetium_20150105_15603, Oropetium_20150105_16546, Oropetium_20150105_25477, Oropetium_20150105_09750, Oropetium_20150105_04007, Oropetium_20150105_28210, Oropetium_20150105_25874, Oropetium_20150105_19520
